Riboflavin biosynthesis in Pontibacter indicus

Class: Cofactor biosynthesis. Proteins placed by automatic annotation (unreviewed entries).

Sub-pathway: 2-hydroxy-3-oxobutyl phosphate from D-ribulose 5-phosphate
Step 1 of 1: 3,4-dihydroxy-2-butanone-4-phosphate synthase (EC 4.1.99.12); GTP cyclohydrolase II (EC 3.5.4.25). Genes: ribBA (SAMN05444128_3212, A0A1R3XPB8)
  D-ribulose 5-phosphate = (2S)-2-hydroxy-3-oxobutyl phosphate + formate + H(+) [RHEA:18457]
  GTP + 4 H2O = 2,5-diamino-6-hydroxy-4-(5-phosphoribosylamino)-pyrimidine + formate + 2 phosphate + 3 H(+) [RHEA:23704]

Sub-pathway: 5-amino-6-(D-ribitylamino)uracil from GTP
Step 2 of 4: diaminohydroxyphosphoribosylaminopyrimidine deaminase (EC 3.5.4.26); 5-amino-6-(5-phosphoribosylamino)uracil reductase (EC 1.1.1.193). Genes: SAMN05444128_2123 (A0A1R3XER4)
  2,5-diamino-6-hydroxy-4-(5-phosphoribosylamino)-pyrimidine + H2O + H(+) = 5-amino-6-(5-phospho-D-ribosylamino)uracil + NH4(+) [RHEA:21868]
  5-amino-6-(5-phospho-D-ribitylamino)uracil + NADP(+) = 5-amino-6-(5-phospho-D-ribosylamino)uracil + NADPH + H(+) [RHEA:17845]

Sub-pathway: riboflavin from 2-hydroxy-3-oxobutyl phosphate and 5-amino-6-(D-ribitylamino)uracil
Step 1 of 2: 6,7-dimethyl-8-ribityllumazine synthase (EC 2.5.1.78). Genes: ribH (SAMN05444128_2023, A0A1R3XDW0)
  (2S)-2-hydroxy-3-oxobutyl phosphate + 5-amino-6-(D-ribitylamino)uracil = 6,7-dimethyl-8-(1-D-ribityl)lumazine + phosphate + 2 H2O + H(+) [RHEA:26152]
